A KEGG organism pathway
Organism: Paraburkholderia edwinii (Prokaryotes > Bacteria > Betaproteobacteria > Paraburkholderia)
Genes are placed on KEGG's reference pathway by orthology. The organism may not use every step.

Reaction sequence 1:
(1) L-Glutamate => gamma-L-Glutamyl-L-cysteine. ATP + L-Glutamate + L-Cysteine <=> ADP + Orthophosphate + gamma-L-Glutamyl-L-cysteine (R00894, EC 6.3.2.2). Catalysed by glutamate---cysteine ligase: gshA (KZJ38_01330), gshA (KZJ38_21415); glutamate---cysteine ligase / carboxylate-amine ligase: KZJ38_01440.
(2) gamma-L-Glutamyl-L-cysteine => Glutathione. ATP + gamma-L-Glutamyl-L-cysteine + Glycine <=> ADP + Orthophosphate + Glutathione (R00497, EC 6.3.2.3). Catalysed by glutathione synthase: gshB (KZJ38_21410).

Further reactions:
5-Oxoproline => L-Glutamate. ATP + 5-Oxoproline + 2 H2O <=> ADP + Orthophosphate + L-Glutamate (R00251, EC 3.5.2.9). Catalysed by 5-oxoprolinase (ATP-hydrolysing) subunit A: pxpA (KZJ38_02350); 5-oxoprolinase (ATP-hydrolysing) subunit B: pxpB (KZJ38_02360); 5-oxoprolinase (ATP-hydrolysing) subunit C: KZJ38_02355.
Glutathione => Glutathione disulfide. Hydrogen peroxide + 2 Glutathione <=> Glutathione disulfide + 2 H2O (R00274, EC 1.11.1.9). Catalysed by glutathione peroxidase: KZJ38_13550.
Glutathione => Cys-Gly + L-Glutamate. Glutathione + H2O <=> Cys-Gly + L-Glutamate (R00494, EC 3.4.19.13). Catalysed by gamma-glutamyltranspeptidase / glutathione hydrolase: KZJ38_02640, KZJ38_02695, ggt (KZJ38_29880).
Cys-Gly => Glycine + L-Cysteine. Cys-Gly + H2O <=> L-Cysteine + Glycine (R00899, EC 3.4.11.1, 3.4.11.2). Catalysed by leucyl aminopeptidase: KZJ38_15625; aminopeptidase N: KZJ38_00965, pepN (KZJ38_06145).
Glutathione + L-Amino acid => (5-L-Glutamyl)-L-amino acid + Cys-Gly. Glutathione + L-Amino acid <=> Cys-Gly + (5-L-Glutamyl)-L-amino acid (R01262, EC 2.3.2.2). Catalysed by gamma-glutamyltranspeptidase / glutathione hydrolase: KZJ38_02640, KZJ38_02695, ggt.
RX + Glutathione => R-S-Glutathione. RX + Glutathione <=> Halide + R-S-Glutathione (R03522, EC 2.5.1.18). Catalysed by glutathione S-transferase: KZJ38_02385, KZJ38_04535, KZJ38_05725, KZJ38_08470, KZJ38_13085, KZJ38_19195, KZJ38_20475, KZJ38_28770, KZJ38_28810, KZJ38_29185, KZJ38_30705.
R-S-Glutathione => R-S-Cysteinylglycine + L-Glutamate. R-S-Glutathione + H2O <=> R-S-Cysteinylglycine + L-Glutamate (R03916, EC 2.3.2.2). Catalysed by gamma-glutamyltranspeptidase / glutathione hydrolase: KZJ38_02640, KZJ38_02695, ggt.
R-S-Cysteinylglycine => S-Substituted L-cysteine + Glycine. R-S-Cysteinylglycine + H2O <=> S-Substituted L-cysteine + Glycine (R04951, EC 3.4.11.1, 3.4.11.2). Catalysed by leucyl aminopeptidase: KZJ38_15625; aminopeptidase N: KZJ38_00965, pepN.
Glutathione <=> Cys-Gly + 5-Oxoproline (R11861, EC 4.3.2.7). Catalysed by glutathione-specific gamma-glutamylcyclotransferase: KZJ38_20435, KZJ38_20645.
Glutathione => Glutathione disulfide. 2 Glutathione + ROOH <=> Glutathione disulfide + H2O + ROH (R12578, EC 1.11.1.27). Catalysed by glutaredoxin/glutathione-dependent peroxiredoxin: KZJ38_03900.
NADP+ => NADPH. Isocitrate + NADP+ <=> 2-Oxoglutarate + CO2 + NADPH + H+ (R00267, EC 1.1.1.42). Catalysed by isocitrate dehydrogenase: KZJ38_11955, icd (KZJ38_19640).
NADP+ => NADPH. 6-Phospho-D-gluconate + NADP+ <=> D-Ribulose 5-phosphate + CO2 + NADPH + H+ (R01528, EC 1.1.1.44). Catalysed by 6-phosphogluconate dehydrogenase: gnd (KZJ38_12395), gndA (KZJ38_35590).
NADP+ => NADPH. beta-D-Glucose 6-phosphate + NADP+ <=> D-Glucono-1,5-lactone 6-phosphate + NADPH + H+ (R02736, EC 1.1.1.363, 1.1.1.49). Catalysed by glucose-6-phosphate 1-dehydrogenase: zwf (KZJ38_05375), zwf (KZJ38_18835), zwf (KZJ38_30750).
Putrescine => Spermidine. S-Adenosylmethioninamine + Putrescine <=> 5'-Methylthioadenosine + Spermidine (R01920, EC 2.5.1.16). Catalysed by spermidine synthase: speE (KZJ38_04245).
Cadaverine => Aminopropylcadaverine. S-Adenosylmethioninamine + Cadaverine <=> 5'-Methylthioadenosine + Aminopropylcadaverine (R08359, EC 2.5.1.16). Catalysed by spermidine synthase: speE.

This pathway is Glutathione metabolism - Paraburkholderia edwinii.
KEGG pathway pew00480
Class: Metabolism > Metabolism of other amino acids

Modules complete in this genome:
Glutathione biosynthesis, glutamate => glutathione (M00118)
